Organism: Marinococcus luteus. Proteins placed by automatic annotation (unreviewed entries).

Member: acyl phosphate:glycerol-3-phosphate acyltransferase (EC 2.3.1.275). Genes: plsY (SAMN05421781_0711, A0A1H2RDA6)
  an acyl phosphate + sn-glycerol 3-phosphate = a 1-acyl-sn-glycero-3-phosphate + phosphate [RHEA:34075]
Member: phosphate acyltransferase (EC 2.3.1.274). Genes: plsX (SAMN05421781_0220, A0A1H2Q9L8)
  a fatty acyl-[ACP] + phosphate = an acyl phosphate + holo-[ACP] [RHEA:42292]

Pathway: phospholipid metabolism (lipid metabolism) in Marinococcus luteus.
